Organism: Altererythrobacter epoxidivorans CGMCC 1.7731, genome GCF_001281485.1 (Alphaproteobacteria); 7 of 12 orthologous groups of one pathway present.

- ribA, GTP cyclohydrolase II (COG0807; EC 3.5.4.25): AMC99_RS05300 (WP_061923760.1, 416 aa), AMC99_RS11465 (WP_083440237.1, 374 aa)
- RibD1, Diaminohydroxyphosphoribosylaminopyrimidine deaminase (COG0117; EC 3.5.4.26): AMC99_RS10460 (WP_083440230.1, 318 aa)
- RibD2, 5-amino-6-(5-phosphoribosylamino)uracil reductase (COG1985; EC 1.1.1.193): AMC99_RS10460 (WP_083440230.1, 318 aa)
- RibB, 3,4-dihydroxy-2-butanone 4-phosphate synthase (COG0108; EC 4.1.99.12): AMC99_RS05300 (WP_061923760.1, 416 aa)
- RibE, 6,7-dimethyl-8-ribityllumazine synthase (COG0054; EC 2.5.1.78): AMC99_RS05295 (WP_061923757.1, 140 aa)
- RibC, Riboflavin synthase (COG0307; EC 2.5.1.9): AMC99_RS10465 (WP_061926329.1, 205 aa)
- RibF1, FAD synthase (COG0196; EC 2.7.7.2): AMC99_RS12915 (WP_061927146.1, 313 aa)
Not found in this genome: gch3 (COG2429), ArfB (COG1402), RibCA (COG1731), RifK (COG1339), RibL (COG0615)

Pathway or system: Riboflavin/FAD biosynthesis.
